Organism: Staphylococcus rostri. Proteins placed by automatic annotation (unreviewed entries).

Sub-pathway: isopentenyl diphosphate from 1-deoxy-D-xylulose 5-phosphate
Step 1 of 6: 1-deoxy-D-xylulose-5-phosphate reductoisomerase (EC 1.1.1.267). Genes: dxr (CD122_06865, A0A2K3YNZ0)
  2-C-methyl-D-erythritol 4-phosphate + NADP(+) = 1-deoxy-D-xylulose 5-phosphate + NADPH + H(+) [RHEA:13717]
Step 2 of 6: 2-C-methyl-D-erythritol 4-phosphate cytidylyltransferase (EC 2.7.7.60). Genes: ispD (CD122_09020, A0A2K3YJZ0)
  2-C-methyl-D-erythritol 4-phosphate + CTP + H(+) = 4-CDP-2-C-methyl-D-erythritol + diphosphate [RHEA:13429]
Step 4 of 6: 2-C-methyl-D-erythritol 2,4-cyclodiphosphate synthase (EC 4.6.1.12). Genes: ispF (CD122_09025, A0A2K3YKT4)
  4-CDP-2-C-methyl-D-erythritol 2-phosphate = 2-C-methyl-D-erythritol 2,4-cyclic diphosphate + CMP [RHEA:23864]
Step 5 of 6: (E)-4-hydroxy-3-methylbut-2-enyl-diphosphate synthase (flavodoxin) (EC 1.17.7.3). Genes: ispG (CD122_03905, A0A2K3YTC5)
  (2E)-4-hydroxy-3-methylbut-2-enyl diphosphate + oxidized [flavodoxin] + H2O + 2 H(+) = 2-C-methyl-D-erythritol 2,4-cyclic diphosphate + reduced [flavodoxin] [RHEA:43604]
Step 6 of 6: 4-hydroxy-3-methylbut-2-enyl diphosphate reductase (EC 1.17.7.4). Genes: ispH (CD122_03875, A0A2K3YU46)
  dimethylallyl diphosphate + 2 oxidized [2Fe-2S]-[ferredoxin] + H2O = (2E)-4-hydroxy-3-methylbut-2-enyl diphosphate + 2 reduced [2Fe-2S]-[ferredoxin] + 2 H(+) [RHEA:24825]
  isopentenyl diphosphate + 2 oxidized [2Fe-2S]-[ferredoxin] + H2O = (2E)-4-hydroxy-3-methylbut-2-enyl diphosphate + 2 reduced [2Fe-2S]-[ferredoxin] + 2 H(+) [RHEA:24488]

Pathway: isopentenyl diphosphate biosynthesis via DXP pathway (isoprenoid biosynthesis) in Staphylococcus rostri.
